Cellular respiration > oxidative phosphorylation > cytochrome c reductase complex > component QCR6
Olea europaea, MapMan bin assignment (PLAZA 5.0)

Identifier: 2.4.3.5
Parent bin: Cellular respiration > oxidative phosphorylation > cytochrome c reductase complex

Genes assigned to this bin (1):
- Oeu012724.1
